One subsystem of EMBL GEMs Mariprofundus ferrooxydans PV 1, a genome-scale metabolic model of Mariprofundus ferrooxydans PV 1: 9 reactions and 9 genes.
The model file names no subsystems; reactions are grouped by the subsystem or pathway that their identifiers have in BiGG, VMH, KEGG or MetaCyc, so a group may be only a fragment of its pathway.

1. Oxoglutarate dehydrogenase (dihydrolipoamide S-succinyltransferase), EC 2.3.1.61
   CoA + S Succinyldihydrolipoamide → Succinyl-CoA + Dihydrolipoamide  (cytosol)
   Genes: WP_009850730.1

2. Succinyl-CoA synthetase (ADP-forming), EC 6.2.1.5
   ATP + CoA + Succinate ⇌ ADP + Phosphate + Succinyl-CoA  (cytosol)
   Genes: WP_009850456.1 and WP_009850457.1

3. Fumarase, EC 4.2.1.2
   Fumarate + H2O ⇌ L-Malate  (cytosol)
   Genes: WP_009851012.1

4. Malate dehydrogenase, EC 1.1.1.37
   L-Malate + NAD+ ⇌ H+ + NADH + Oxaloacetate  (cytosol)
   Genes: WP_009850455.1

5. Citrate synthase, EC 2.3.3.3
   Acetyl-CoA + H2O + Oxaloacetate → Citrate + CoA + H+  (cytosol)
   Genes: WP_009849384.1 or WP_009850193.1

6. Aconitase, EC 4.2.1.3
   Citrate ⇌ Isocitrate  (cytosol)
   Genes: WP_040881358.1

7. Aconitase (half-reaction B, Isocitrate hydro-lyase), EC 4.2.1.3
   Cis-Aconitate + H2O ⇌ Isocitrate  (cytosol)
   Genes: WP_040881358.1

8. Isocitrate dehydrogenase (NADP), EC 1.1.1.42
   Isocitrate + NADP+ ⇌ 2-Oxoglutarate + CO2 + NADPH  (cytosol)
   Genes: WP_009850609.1

9. Aconitase (half-reaction A, Citrate hydro-lyase), EC 4.2.1.3
   Citrate ⇌ Cis-Aconitate + H2O  (cytosol)
   Genes: WP_040881358.1

Subsystem: Citric Acid Cycle